Organism: Platysternon megacephalum. Proteins placed by automatic annotation (unreviewed entries).

Sub-pathway: AMP from adenine
Step 1 of 1: adenine phosphoribosyltransferase (EC 2.4.2.7). Genes: DR999_PMT19012 (A0A4D9DN38)
  AMP + diphosphate = 5-phospho-alpha-D-ribose 1-diphosphate + adenine [RHEA:16609]

Sub-pathway: AMP from adenosine
Step 1 of 1: adenosine kinase (EC 2.7.1.20). Genes: DR999_PMT07475 (A0A4D9EG84), DR999_PMT07524 (A0A4D9EQS0)
  adenosine + ATP = AMP + ADP + H(+) [RHEA:20824]

Pathway: AMP biosynthesis via salvage pathway (purine metabolism) in Platysternon megacephalum.
